Transport, Outer Membrane Porin in Pseudomonas indica NBRC 103045
Subsystem of EMBL GEMs Pseudomonas indica NBRC 103045, a genome-scale metabolic model of Pseudomonas indica NBRC 103045. It holds 84 reactions and 12 genes.
The model file names no subsystems; reactions are grouped by the subsystem or pathway that their identifiers have in BiGG, VMH, KEGG or MetaCyc, so a group may be only a fragment of its pathway.

1. LalaDgluMdap (tripeptide) transport via diffusion (extracellular to periplasm)
   L-alanine-D-glutamate-meso-2,6-diaminoheptanedioate [extracellular space] <-> L-alanine-D-glutamate-meso-2,6-diaminoheptanedioate [periplasm]

2. 5-Dehydro-D-gluconate transport via diffusion (extracellular to periplasm)
   5-Dehydro-D-gluconate [extracellular space] <-> 5-Dehydro-D-gluconate [periplasm]

3. Acetoacetate transport via diffusion (extracellular to periplasm)
   Acetoacetate [extracellular space] <-> Acetoacetate [periplasm]

4. Cisaconitat transport via diffusion extracellular to periplasm
   Cis-Aconitate [extracellular space] <-> Cis-Aconitate [periplasm]
   Genes: WP_084336392.1 or WP_084339433.1

5. Acetate transport via diffusion (extracellular to periplasm)
   Acetate [extracellular space] <-> Acetate [periplasm]
   Genes: WP_084338174.1 or WP_084339211.1

6. Adenine transport via diffusion (extracellular to periplasm)
   Adenine [extracellular space] <-> Adenine [periplasm]

7. Agmatine transport via diffusion (extracellular to periplasm)
   Agmatine [extracellular space] <-> Agmatine [periplasm]

8. Alpha-ketoglutarate transport via diffusion (extracellular to periplasm)
   2-Oxoglutarate [extracellular space] <-> 2-Oxoglutarate [periplasm]

9. L-alanine transport via diffusion (extracellular to periplasm)
   L-Alanine [extracellular space] <-> L-Alanine [periplasm]

10. Allantoin transport via diffusion (extracellular to periplasm)
   Allantoin [extracellular space] <-> Allantoin [periplasm]

11. L-arginine transport via diffusion (extracellular to periplasm)
   L-Arginine [extracellular space] <-> L-Arginine [periplasm]
   Genes: WP_084334645.1

12. L-asparagine transport via diffusion (extracellular to periplasm)
   L-Asparagine [extracellular space] <-> L-Asparagine [periplasm]

13. L-aspartate transport via diffusion (extracellular to periplasm)
   L-Aspartate [extracellular space] <-> L-Aspartate [periplasm]

14. Butyrate transport via diffusion (extracellular to periplasm)
   Butyrate (n-C4:0) [extracellular space] <-> Butyrate (n-C4:0) [periplasm]
   Genes: WP_084338174.1 or WP_084339211.1

15. Calcium (Ca+2) transport via diffusion (extracellular to periplasm), EC 3.6.3.8
   Calcium [extracellular space] <-> Calcium [periplasm]
   Genes: WP_084338174.1 or WP_084339211.1

16. Cadmium (Cd+2) transport via diffusion (extracellular to periplasm)
   Cadmium [extracellular space] <-> Cadmium [periplasm]
   Genes: WP_084338174.1 or WP_084339211.1

17. Citrate transport via diffusion (extracellular to periplasm)
   Citrate [extracellular space] <-> Citrate [periplasm]
   Genes: WP_084336392.1

18. Chloride (Cl-1) transport via diffusion (extracellular to periplasm)
   Chloride [extracellular space] <-> Chloride [periplasm]
   Genes: WP_084338174.1 or WP_084339211.1

19. CO2 transport via diffusion (extracellular to periplasm)
   CO2 [extracellular space] <-> CO2 [periplasm]
   Genes: WP_084338174.1 or WP_084339211.1

20. Cobalt (Co+2) transport via diffusion (extracellular to periplasm)
   Co2+ [extracellular space] <-> Co2+ [periplasm]
   Genes: WP_084338174.1 or WP_084339211.1

21. Copper (Cu+2) transport via diffusion (extracellular to periplasm)
   Cu2+ [extracellular space] <-> Cu2+ [periplasm]
   Genes: WP_084338174.1 or WP_084339211.1

22. Copper (Cu+1) transport via diffusion (extracellular to periplasm)
   Cu+ [extracellular space] <-> Cu+ [periplasm]
   Genes: WP_084338174.1 or WP_084339211.1

23. D-arabinose transport via diffusion (extracellular to periplasm)
   D Arabinose [extracellular space] <-> D Arabinose [periplasm]
   Genes: WP_084339433.1

24. Decanoate transport via diffusion (extracellular to periplasm)
   Decanoate (n-C10:0) [extracellular space] <-> Decanoate (n-C10:0) [periplasm]

25. Ethanolamine transport via diffusion (extracellular)
   Ethanolamine [extracellular space] <-> Ethanolamine [periplasm]

26. Ethanesulfonate transport via diffusion (extracellular to periplasm)
   Ethanesulfonate [extracellular space] <-> Ethanesulfonate [periplasm]
   Genes: WP_084338174.1 or WP_084339211.1

27. Ethanol transport via diffusion (extracellular to periplasm)
   Ethanol [extracellular space] <-> Ethanol [periplasm]
   Genes: WP_084338174.1 or WP_084339211.1

28. Iron (II) transport via diffusion (extracellular to periplasm)
   Fe2+ [extracellular space] <-> Fe2+ [periplasm]
   Genes: WP_084338174.1 or WP_084339211.1

29. Iron (III) transport via diffusion (extracellular to periplasm)
   Fe3+ [extracellular space] <-> Fe3+ [periplasm]
   Genes: WP_084338174.1 or WP_084339211.1

30. D-fructose transport via diffusion (extracellular to periplasm)
   D-Fructose [extracellular space] <-> D-Fructose [periplasm]

31. Glycero-3-phosphocholine transport via diffusion (extracellular to periplasm)
   Sn-Glycero-3-phosphocholine [extracellular space] <-> Sn-Glycero-3-phosphocholine [periplasm]

32. D-galacturonate transport via diffusion (extracellular to periplasm)
   D-Galacturonate [extracellular space] <-> D-Galacturonate [periplasm]
   Genes: WP_084338174.1 or WP_084339211.1

33. Glucose transport via diffusion (extracellular to periplasm)
   D-Glucose [extracellular space] <-> D-Glucose [periplasm]
   Genes: WP_084338325.1

34. D-glucuronat transport via diffusion (extracellular to periplasm)
   D-Glucuronate [extracellular space] <-> D-Glucuronate [periplasm]
   Genes: WP_084338174.1 or WP_084339211.1

35. L-glutamate transport via diffusion (extracellular to periplasm)
   L-Glutamate [extracellular space] <-> L-Glutamate [periplasm]
   Genes: WP_084336500.1

36. Glycine betaine transport via diffusion (extracellular to periplasm)
   Glycine betaine [extracellular space] <-> Glycine betaine [periplasm]

37. Glycerol transport via diffusion (extracellular to periplasm)
   Glycerol [extracellular space] <-> Glycerol [periplasm]
   Genes: WP_084338174.1 or WP_084339211.1

38. Glycine transport via diffusion (extracellular to periplasm)
   Glycine [extracellular space] <-> Glycine [periplasm]
   Genes: WP_084336500.1

39. H2O transport via diffusion (extracellular to periplasm)
   H2O [extracellular space] <-> H2O [periplasm]
   Genes: WP_084334614.1 or WP_084338172.1 or WP_084338174.1 or WP_084338247.1 or WP_084339211.1 (can also be spontaneous)

40. Hydrogen transport via diffusion (extracellular to periplasm)
   H2 [extracellular space] <-> H2 [periplasm]
   Genes: WP_084338174.1 or WP_084339211.1

41. L-histidine transport via diffusion (extracellular to periplasm)
   L-Histidine [extracellular space] <-> L-Histidine [periplasm]

42. Proton transport via diffusion (extracellular to periplasm)
   H+ [extracellular space] <-> H+ [periplasm]
   Genes: WP_084338174.1 or WP_084339211.1

43. Hypoxanthine transport via diffusion (extracellular to periplasm)
   Hypoxanthine [extracellular space] <-> Hypoxanthine [periplasm]
   Genes: WP_084338174.1 or WP_084339211.1

44. Citrate transport via diffusion extracellular to periplasm
   Isocitrate [extracellular space] <-> Isocitrate [periplasm]
   Genes: WP_084336392.1 or WP_084339433.1

45. L-idonate transport via diffusion (extracellular to periplasm)
   L-Idonate [extracellular space] <-> L-Idonate [periplasm]

46. L-isoleucine transport via diffusion (extracellular to periplasm)
   L-Isoleucine [extracellular space] <-> L-Isoleucine [periplasm]
   Genes: WP_084338174.1 or WP_084339211.1

47. Isethionate transport via diffusion (extracellular to periplasm)
   Isethionic acid [extracellular space] <-> Isethionic acid [periplasm]
   Genes: WP_084338174.1 or WP_084339211.1

48. Potassium transport via diffusion (extracellular to periplasm)
   Potassium [extracellular space] <-> Potassium [periplasm]
   Genes: WP_084338174.1 or WP_084339211.1

49. L-leucine transport via diffusion (extracellular to periplasm)
   L-Leucine [extracellular space] <-> L-Leucine [periplasm]
   Genes: WP_084338174.1 or WP_084339211.1

50. L-lactate transport via diffusion (extracellular to periplasm)
   L-Lactate [extracellular space] <-> L-Lactate [periplasm]

51. L-lysine transport via diffusion (extracellular to periplasm)
   L-Lysine [extracellular space] <-> L-Lysine [periplasm]
   Genes: WP_084334645.1 or WP_084338174.1 or WP_084339211.1

52. Melibiose transport via diffusion (extracellular to periplasm)
   Melibiose [extracellular space] <-> Melibiose [periplasm]

53. Methanol transport via diffusion (extracellular to periplasm)
   Methanol [extracellular space] <-> Methanol [periplasm]
   Genes: WP_084338174.1 or WP_084339211.1

54. L-methionine transport via diffusion (extracellular to periplasm)
   L-Methionine [extracellular space] <-> L-Methionine [periplasm]

55. Magnesium (Mg+2) transport via diffusion (extracellular to periplasm)
   Magnesium [extracellular space] <-> Magnesium [periplasm]
   Genes: WP_084338174.1 or WP_084339211.1

56. Manganese (Mn+2) transport via diffusion (extracellular to periplasm)
   Mn2+ [extracellular space] <-> Mn2+ [periplasm]
   Genes: WP_084338174.1 or WP_084339211.1

57. Molybdate transport via diffusion (extracellular to periplasm)
   Molybdate [extracellular space] <-> Molybdate [periplasm]
   Genes: WP_084338174.1 or WP_084339211.1

58. Methanesulfonate transport via diffusion (extracellular to periplasm)
   Methanesulfonate [extracellular space] <-> Methanesulfonate [periplasm]
   Genes: WP_084338174.1 or WP_084339211.1

59. Nitrious oxide transport via diffusion (extracellular to periplasm)
   Nitrous oxide [extracellular space] <-> Nitrous oxide [periplasm]

60. Sodium transport via diffusion (extracellular to periplasm)
   Sodium [extracellular space] <-> Sodium [periplasm]
   Genes: WP_084338174.1 or WP_084339211.1

61. Ammonia transport via diffusion (extracellular to periplasm)
   Ammonium [extracellular space] <-> Ammonium [periplasm]
   Genes: WP_084338174.1 or WP_084339211.1 (can also be spontaneous)

62. Nickel transport via diffusion (extracellular to periplasm)
   Nickel [extracellular space] <-> Nickel [periplasm]
   Genes: WP_084338174.1 or WP_084339211.1

63. Nitrite transport via diffusion (extracellular to periplasm)
   Nitrite [extracellular space] <-> Nitrite [periplasm]
   Genes: WP_084338174.1 or WP_084339211.1

64. Nitrate transport via diffusion (extracellular to periplasm)
   Nitrate [extracellular space] <-> Nitrate [periplasm]
   Genes: WP_084338174.1 or WP_084339211.1

65. Oxaloacetate transport via diffusion extracellular to periplasm, EC 5.3.2.2
   Oxaloacetate [extracellular space] <-> Oxaloacetate [periplasm]
   Genes: WP_084339433.1

66. Octanoate transport via diffusion (extracellular to periplasm)
   Octanoate (n-C8:0) [extracellular space] <-> Octanoate (n-C8:0) [periplasm]

67. Phosphate transport via diffusion (extracellular to periplasm)
   Phosphate [extracellular space] <-> Phosphate [periplasm]
   Genes: WP_084338174.1 or WP_084339211.1

68. Propionate transport via diffusion
   Propionate (n-C3:0) [extracellular space] <-> Propionate (n-C3:0) [periplasm]
   Genes: WP_084338174.1 or WP_084339211.1

69. 3-phenylpropionate transport via diffusion (extracellular to periplasm)
   Phenylpropanoate [extracellular space] <-> Phenylpropanoate [periplasm]

70. L-Prolinylglycine transport via diffusion (extracellular to periplasm)
   L-Prolinylglycine [extracellular space] <-> L-Prolinylglycine [periplasm]

71. Putrescine transport via diffusion (extracellular to periplasm)
   Putrescine [extracellular space] <-> Putrescine [periplasm]

72. Pyruvate transport via diffusion (extracellular to periplasm)
   Pyruvate [extracellular space] <-> Pyruvate [periplasm]
   Genes: WP_084338174.1 or WP_084339211.1

73. Raffinose transport transport via diffusion extracellular to periplasm
   Raffinose [extracellular space] <-> Raffinose [periplasm]
   Genes: WP_084339433.1

74. Sulfate transport via diffusion (extracellular to periplasm)
   Sulfate [extracellular space] <-> Sulfate [periplasm]
   Genes: WP_084338174.1 or WP_084339211.1

75. Sucrose transport transport via diffusion (extracellular to periplasm)
   Sucrose [extracellular space] <-> Sucrose [periplasm]
   Genes: WP_084338985.1

76. Sucrose transport via permease
   Sucrose [periplasm] -> Sucrose [cytosol]

77. D-tartrate transport via diffusion (extracellular to periplasm)
   D-tartrate [extracellular space] <-> D-tartrate [periplasm]

78. Taurine transport via diffusion (extracellular to periplasm)
   Taurine [extracellular space] <-> Taurine [periplasm]
   Genes: WP_084338174.1 or WP_084339211.1

79. Tetrathionate transport via diffusion extracellular to periplasm
   Tetrathionate [extracellular space] <-> Tetrathionate [periplasm]
   Genes: WP_084339433.1

80. Thiosulfate transport via diffusion (extracellular to periplasm)
   Thiosulfate [extracellular space] <-> Thiosulfate [periplasm]
   Genes: WP_084338174.1 or WP_084339211.1

81. L-tyrosine transport via diffusion (extracellular to periplasm)
   L-Tyrosine [extracellular space] <-> L-Tyrosine [periplasm]
   Genes: WP_084333480.1

82. L-valine transport via diffusion (extracellular to periplasm)
   L-Valine [extracellular space] <-> L-Valine [periplasm]
   Genes: WP_084338174.1 or WP_084339211.1

83. Xanthine transport via diffusion (extracellular to periplasm)
   Xanthine [extracellular space] <-> Xanthine [periplasm]

84. Zinc (Zn+2) transport via diffusion (extracellular to periplasm)
   Zinc [extracellular space] <-> Zinc [periplasm]
   Genes: WP_084338174.1 or WP_084339211.1

Genes: WP_084336392.1, WP_084339433.1, WP_084338174.1, WP_084339211.1, WP_084334645.1, WP_084338325.1, WP_084336500.1, WP_084334614.1, WP_084338172.1, WP_084338247.1, WP_084338985.1, WP_084333480.1